A KEGG organism pathway
Organism: Pseudomonas synxantha LBUM223 (Prokaryotes > Bacteria > other Gammaproteobacteria > Pseudomonas)
Projected from a reference pathway through KEGG orthologs, so not all of it need apply to this organism.

[Reaction sequence 1]
1. Phosphoenolpyruvate + D-Erythrose 4-phosphate => 2-Dehydro-3-deoxy-D-arabino-heptonate 7-phosphate. Phosphoenolpyruvate + D-Erythrose 4-phosphate + H2O <=> 2-Dehydro-3-deoxy-D-arabino-heptonate 7-phosphate + Orthophosphate (R01826, EC 2.5.1.54). Catalysed by 3-deoxy-7-phosphoheptulonate synthase: VO64_0336, VO64_4817, VO64_4835, VO64_5360.
2. 2-Dehydro-3-deoxy-D-arabino-heptonate 7-phosphate => 3-Dehydroquinate. 2-Dehydro-3-deoxy-D-arabino-heptonate 7-phosphate <=> 3-Dehydroquinate + Orthophosphate (R03083, EC 4.2.3.4). Catalysed by 3-dehydroquinate synthase: VO64_3490.
3. 3-Dehydroquinate <=> 3-Dehydroshikimate. 3-Dehydroquinate <=> 3-Dehydroshikimate + H2O (R03084, EC 4.2.1.10). Catalysed by 3-dehydroquinate dehydratase II: VO64_2200, VO64_3694.
4. 3-Dehydroshikimate <=> Shikimate. Shikimate + NADP+ <=> 3-Dehydroshikimate + NADPH + H+ (R02413, EC 1.1.1.25). Catalysed by shikimate dehydrogenase: VO64_3070, VO64_5310.
5. Shikimate => Shikimate 3-phosphate. ATP + Shikimate <=> ADP + Shikimate 3-phosphate (R02412, EC 2.7.1.71). Catalysed by shikimate kinase: VO64_3489.
6. Shikimate 3-phosphate <=> 5-O-(1-Carboxyvinyl)-3-phosphoshikimate. Phosphoenolpyruvate + Shikimate 3-phosphate <=> Orthophosphate + 5-O-(1-Carboxyvinyl)-3-phosphoshikimate (R03460, EC 2.5.1.19). Catalysed by 3-phosphoshikimate 1-carboxyvinyltransferase: VO64_0106, VO64_1681; cyclohexadieny/prephenate dehydrogenase / 3-phosphoshikimate 1-carboxyvinyltransferase: VO64_4769.
7. 5-O-(1-Carboxyvinyl)-3-phosphoshikimate => Chorismate. 5-O-(1-Carboxyvinyl)-3-phosphoshikimate <=> Chorismate + Orthophosphate (R01714, EC 4.2.3.5). Catalysed by chorismate synthase: VO64_5194.

[Reaction sequence 2]
1. Chorismate => Anthranilate. Chorismate + Ammonia <=> Anthranilate + Pyruvate + H2O (R00985, EC 4.1.3.27). Catalysed by anthranilate synthase component I: VO64_2454; anthranilate synthase component II: VO64_2452. Alternatively: Chorismate + L-Glutamine <=> Anthranilate + Pyruvate + L-Glutamate (R00986, EC 4.1.3.27). Catalysed by anthranilate synthase component I: VO64_2454; anthranilate synthase component II: VO64_2452.
2. Anthranilate <=> N-(5-Phospho-D-ribosyl)anthranilate. N-(5-Phospho-D-ribosyl)anthranilate + Diphosphate <=> Anthranilate + 5-Phospho-alpha-D-ribose 1-diphosphate (R01073, EC 2.4.2.18). Catalysed by anthranilate phosphoribosyltransferase: VO64_2451.
3. N-(5-Phospho-D-ribosyl)anthranilate <=> 1-(2-Carboxyphenylamino)-1-deoxy-D-ribulose 5-phosphate (R03509, EC 5.3.1.24). Catalysed by phosphoribosylanthranilate isomerase: VO64_1266.
4. 1-(2-Carboxyphenylamino)-1-deoxy-D-ribulose 5-phosphate <=> Indoleglycerol phosphate. 1-(2-Carboxyphenylamino)-1-deoxy-D-ribulose 5-phosphate <=> Indoleglycerol phosphate + CO2 + H2O (R03508, EC 4.1.1.48). Catalysed by indole-3-glycerol phosphate synthase: VO64_2450.
5. Indoleglycerol phosphate <=> L-Tryptophan. L-Serine + Indoleglycerol phosphate <=> L-Tryptophan + D-Glyceraldehyde 3-phosphate + H2O (R02722, EC 4.2.1.20). Catalysed by tryptophan synthase alpha chain: VO64_3081; tryptophan synthase beta chain: VO64_3082.

[Reaction sequence 3]
1. Chorismate <=> Prephenate (R01715, EC 5.4.99.5). Catalysed by chorismate mutase: VO64_3423; chorismate mutase / prephenate dehydratase: VO64_4767.
2. Prephenate => Phenylpyruvate. Prephenate <=> Phenylpyruvate + H2O + CO2 (R01373, EC 4.2.1.51, 4.2.1.91). Catalysed by cyclohexadienyl dehydratase: VO64_4651; chorismate mutase / prephenate dehydratase: VO64_4767.
3. Phenylpyruvate <=> L-Phenylalanine. L-Phenylalanine + 2-Oxoglutarate <=> Phenylpyruvate + L-Glutamate (R00694, EC 2.6.1.1, 2.6.1.57, 2.6.1.9). Catalysed by aspartate aminotransferase: VO64_5075; histidinol-phosphate aminotransferase: VO64_1972, VO64_3979, VO64_4768; aromatic-amino-acid transaminase: VO64_1284.

[Reaction sequence 4]
1. Chorismate <=> Prephenate. Reaction R01715 (VO64_3423, VO64_4767), as in step 1 of reaction sequence 3.
2. Prephenate => L-Arogenate. Oxaloacetate + L-Arogenate <=> L-Aspartate + Prephenate (R01731, EC 2.6.1.57). Catalysed by aromatic-amino-acid transaminase: VO64_1284.
3. L-Arogenate => L-Tyrosine. L-Arogenate + NAD+ <=> L-Tyrosine + CO2 + NADH + H+ (R00732, EC 1.3.1.43). Catalysed by cyclohexadieny/prephenate dehydrogenase / 3-phosphoshikimate 1-carboxyvinyltransferase: VO64_4769.

[Reaction sequence 5]
1. Chorismate <=> Prephenate. Reaction R01715 (VO64_3423, VO64_4767), as in step 1 of reaction sequence 3.
2. Prephenate <=> 3-(4-Hydroxyphenyl)pyruvate. Prephenate + NAD+ <=> 3-(4-Hydroxyphenyl)pyruvate + CO2 + NADH + H+ (R01728, EC 1.3.1.12). Catalysed by cyclohexadieny/prephenate dehydrogenase / 3-phosphoshikimate 1-carboxyvinyltransferase: VO64_4769.
3. 3-(4-Hydroxyphenyl)pyruvate <=> L-Tyrosine. L-Tyrosine + 2-Oxoglutarate <=> 3-(4-Hydroxyphenyl)pyruvate + L-Glutamate (R00734, EC 2.6.1.1, 2.6.1.57, 2.6.1.9). Catalysed by aspartate aminotransferase: VO64_5075; histidinol-phosphate aminotransferase: VO64_1972, VO64_3979, VO64_4768; aromatic-amino-acid transaminase: VO64_1284.

[Further reactions]
* L-Arogenate => L-Phenylalanine. L-Arogenate <=> L-Phenylalanine + H2O + CO2 (R00691, EC 4.2.1.51, 4.2.1.91). Catalysed by cyclohexadienyl dehydratase: VO64_4651; chorismate mutase / prephenate dehydratase: VO64_4767.
* 3-Dehydroshikimate => 3,4-Dihydroxybenzoate. 3-Dehydroshikimate <=> 3,4-Dihydroxybenzoate + H2O (R01627, EC 4.2.1.118). Catalysed by 3-dehydroshikimate dehydratase: VO64_2203.
* Shikimate <=> 3-Dehydroshikimate. Shikimate + PQQ <=> 3-Dehydroshikimate + PQQH2 (R02415, EC 1.1.5.8). Catalysed by quinate dehydrogenase (quinone): VO64_5531.
* Shikimate <=> 3-Dehydroshikimate. Shikimate + NAD+ <=> 3-Dehydroshikimate + NADH + H+ (R06847, EC 1.1.1.24). Catalysed by quinate/shikimate dehydrogenase (NAD+): VO64_2201.
* Indoleglycerol phosphate <=> Indole. Indoleglycerol phosphate <=> Indole + D-Glyceraldehyde 3-phosphate (R02340, EC 4.2.1.20). Catalysed by tryptophan synthase alpha chain: VO64_3081; tryptophan synthase beta chain: VO64_3082.
* Indole => L-Tryptophan. L-Serine + Indole <=> L-Tryptophan + H2O (R00674, EC 4.2.1.20). Catalysed by tryptophan synthase alpha chain: VO64_3081; tryptophan synthase beta chain: VO64_3082.
* L-Phenylalanine => L-Tyrosine. Tetrahydrobiopterin + L-Phenylalanine + Oxygen <=> Dihydrobiopterin + L-Tyrosine + H2O (R01795, EC 1.14.16.1). Catalysed by phenylalanine-4-hydroxylase: VO64_5077.
* Quinate <=> 3-Dehydroquinate. Quinate + NAD+ <=> 3-Dehydroquinate + NADH + H+ (R01872, EC 1.1.1.24). Catalysed by quinate/shikimate dehydrogenase (NAD+): VO64_2201.
* Quinate <=> 3-Dehydroquinate. Quinate + PQQ <=> PQQH2 + 3-Dehydroquinate (R01873, EC 1.1.5.8). Catalysed by quinate dehydrogenase (quinone): VO64_5531.

This pathway is Phenylalanine, tyrosine and tryptophan biosynthesis - Pseudomonas synxantha LBUM223.
KEGG pathway pfb00400
Class: Metabolism > Amino acid metabolism

[Modules complete in this genome]
* Shikimate pathway, phosphoenolpyruvate + erythrose-4P => chorismate (M00022)
* Tryptophan biosynthesis, chorismate => tryptophan (M00023)
* Phenylalanine biosynthesis, chorismate => phenylpyruvate => phenylalanine (M00024)
* Tyrosine biosynthesis, chorismate => arogenate => tyrosine (M00040)
